# Chromatin organisation > DNA methylation > ROS1-mediated DNA demethylation > ROS1-recruitment complex > transposon-derived factor HDP2

Organism: Setaria italica
Source: MapMan bin assignment (PLAZA 5.0)

Genes assigned to this bin (1):
- Seita.1G069100

Identifier: 12.5.3.2.5
Parent bin: Chromatin organisation > DNA methylation > ROS1-mediated DNA demethylation > ROS1-recruitment complex
